Purine salvage in Simiaoa sunii NSJ-8

Genome GCF_014337175.1 (Clostridia); 3 of 5 orthologous groups present.

- XapA, Purine nucleoside phosphorylase (COG0005; EC 2.4.2.1): H9Q77_RS06910 (WP_249326971.1, 274 aa)
  (1) a purine D-ribonucleoside + phosphate = a purine nucleobase + alpha-D-ribose 1-phosphate. (2) a purine 2'-deoxy-D-ribonucleoside + phosphate = a purine nucleobase + 2-deoxy-alpha-D-ribose 1-phosphate
- Apt, Adenine/guanine phosphoribosyltransferases (COG0503; EC 2.4.2.7): H9Q77_RS00165 (WP_022153634.1, 192 aa), H9Q77_RS10350 (WP_249325456.1, 174 aa)
  AMP + diphosphate = 5-phospho-alpha-D-ribose 1-diphosphate + adenine
- HptA, Hypoxanthine-guanine phosphoribosyltransferase (COG0634; EC 2.4.2.8): H9Q77_RS16055 (WP_022153439.1, 174 aa)
  IMP + diphosphate = hypoxanthine + 5-phospho-alpha-D-ribose 1-diphosphate
Not found in this genome: DeoD (COG0813), Hpt1 (COG2236)
